Organism: Capsicum annuum
Source: CannuumCyc enzyme list, placed on PMN pathways by enzyme name (computationally predicted pathway/genome database)

Reactions in order:
1. 5 H+ [in] + NADH [in] + a ubiquinone <=> 4 H+ [out] + NAD+ [in] + a ubiquinol (EC 7.1.1.2; location: inner membrane (sensu Gram-negative Bacteria))
   enzyme: NADH:ubiquinone oxidoreductase (H+-transporting), encoded by CA10g02390, CA10g02400, CA10g04220, CA10g04230, CA10g04240, CA10g05240, CA10g07360, CA10g07470, CA10g07500, CA10g07520, CA10g07570, CA10g07580, CA10g07590, CA10g07650, CA10g07900, CA10g08090, CA10g08950, CA10g10340, CA10g10350, CA11g01050, CA11g01690, CA11g05590, CA11g07110, CA11g12390, CA11g12400, CA11g19570, CA11g20040, CA11g20050, CA12g00430, CA12g02140, CA12g07190, CA12g08340, CA12g10970, CA12g11640, CA12g12260, CA12g12270, CA12g13250, CA12g14750, CA12g14780, CA12g19610, CA12g22890, CA00g06820, CA02g11520, CA11g16010, CA03g36970, CA00g25390, CA00g25590, CA00g25600, CA03g24030, CA03g24040, CA00g31360, CA11g08380, CA00g36220, CA00g36230, CA00g36240, CA06g19820, CA06g19830, CA06g23870, CA06g23890, CA11g03090, CA01g05880, CA00g43100, CA02g24450, CA00g43780, CA00g43790, CA00g43800, CA00g45360, CA01g11700, CA01g11710, CA04g14400, CA04g14410, CA04g20870, CA01g15310, CA01g15360, CA01g15370, CA01g15380, CA01g16960, CA01g18110, CA01g18120, CA01g18130, CA01g18930, CA00g57260, CA00g57340, CA00g57350, CA00g57360, CA01g19150, CA00g57380, CA01g19160, CA00g57390, CA01g19180, CA00g57400, CA01g20310, CA01g20570, CA01g20580, CA01g20720, CA01g22810, CA01g22830, CA01g22840, CA01g22850, CA01g22870, CA01g22910, CA08g13540, CA01g23120, CA00g64270, CA01g25870, CA01g25880, CA01g26120, CA01g26130, CA00g67740, CA00g68280, CA00g68290, CA01g28550, CA01g28960, CA01g30700, CA11g16890, CA00g71870, CA00g73310, CA02g01130, CA02g01150, CA11g19500, CA00g77270, CA00g77280, CA00g78490, CA00g78760, CA02g05090, CA02g06160, CA00g81800, CA00g82070, CA00g84590, CA02g09870, CA00g86010, CA00g90900, CA00g93060, CA00g94080, CA02g22290, CA02g22870, CA02g26780, CA02g26790, CA02g29210, CA03g06070, CA03g07020, CA03g09940, CA03g09960, CA03g09970, CA03g11340, CA03g11370, CA03g11380, CA03g11430, CA03g13230, CA03g13270, CA03g13330, CA03g15040, CA03g15060, CA03g15100, CA03g18980, CA03g25580, CA04g07440, CA04g07450, CA04g07480, CA04g07520, CA04g07650, CA04g07660, CA04g07670, CA04g08540, CA04g09680, CA04g09780, CA04g11110, CA04g21820, CA05g06700, CA05g08710, CA05g10550, CA05g11100, CA05g13780, CA06g03960, CA06g03970, CA06g04010, CA06g04020, CA06g04030, CA06g04450, CA06g09160, CA06g11210, CA06g20410, CA06g21010, CA07g05040, CA07g05470, CA07g06070, CA07g06090, CA07g06150, CA07g07960, CA07g08290, CA07g09320, CA07g09330, CA07g09470, CA07g19030, CA07g20180, CA08g03230, CA08g05860, CA08g05870, CA08g06480, CA08g09020, CA08g09030, CA08g09090, CA08g09100, CA08g09130, CA08g09280, CA08g09290, CA08g09360, CA08g09370, CA08g09380, CA08g09390, CA08g09570, CA08g09580, CA08g14630, CA09g00010, CA09g00020, CA09g05850, CA09g05870, CA09g09280, CA09g10050, CA09g13300, CA09g13330, CA09g13340, CA09g13370, CA09g13380, CA09g13390, CA09g13600, CA09g13610
   enzyme: NADH:ubiquinone oxidoreductase, encoded by CA10g03610, CA10g05090, CA11g16070, CA02g16300, CA02g16830, CA05g19530, CA06g10010, CA07g13190, CA07g13200
2. a ubiquinol + 2 oxidized c-type cytochrome [out] => 2 H+ [out] + a ubiquinone + 2 reduced c-type cytochrome [out] (EC 7.1.1.8)
   enzyme: ubiquinol-cytochrome C oxidoreductase, encoded by CA10g07550, CA10g13500, CA10g13510, CA10g14220, CA11g11910, CA12g16660, CA06g23930, CA00g43760, CA00g65680, CA02g23200, CA02g23230, CA02g27550, CA02g30590, CA03g09990, CA03g13890, CA05g09300, CA05g10110, CA05g12890, CA05g14550, CA06g05240, CA06g16960, CA07g05390, CA08g09520
3. dioxygen [in] + 8 H+ [in] + 4 reduced c-type cytochrome [out] => 4 H+ [out] + 2 H2O [in] + 4 oxidized c-type cytochrome [out] (EC 7.1.1.9)
   enzyme: cytochrome c oxidase, encoded by CA10g03530, CA10g03560, CA10g05100, CA10g07430, CA10g12620, CA10g14200, CA10g15140, CA10g15320, CA10g19570, CA11g00940, CA11g01190, CA11g01630, CA11g03650, CA11g04160, CA11g05600, CA11g05920, CA11g06510, CA11g06670, CA11g07010, CA11g07100, CA11g07950, CA11g10190, CA11g10250, CA11g12320, CA11g12770, CA11g14870, CA11g19520, CA11g19530, CA11g20220, CA11g20240, CA12g01340, CA12g02020, CA12g02030, CA12g02040, CA12g03330, CA12g03420, CA12g03700, CA12g04930, CA12g05850, CA12g06010, CA12g06590, CA12g06740, CA12g07180, CA12g07320, CA12g07880, CA12g07890, CA12g08800, CA12g10030, CA12g10040, CA12g10050, CA12g14720, CA12g14790, CA12g15360, CA12g17380, CA12g17390, CA12g19050, CA12g19060, CA12g19070, CA12g19280, CA12g19470, CA12g21560, CA12g21990, CA12g22190, CA12g22260, CA00g00400, CA04g16220, CA00g03090, CA01g01360, CA00g07190, CA08g18810, CA06g18890, CA02g11800, CA11g17630, CA11g16090, CA04g17140, CA04g18020, CA12g00680, CA12g00720, CA03g30010, CA03g31040, CA00g27510, CA04g21380, CA00g29770, CA03g23710, CA06g26210, CA00g33090, CA03g23430, CA05g04940, CA10g22070, CA00g36580, CA00g36690, CA00g36710, CA10g21960, CA03g27580, CA03g27940, CA03g27950, CA06g23840, CA06g23920, CA01g04360, CA03g30760, CA01g05430, CA01g05450, CA01g06270, CA00g41330, CA01g06730, CA08g11860, CA01g08000, CA00g42980, CA00g42990, CA00g43120, CA01g09250, CA08g13220, CA08g13230, CA06g17490, CA07g01060, CA01g10980, CA07g01070, CA07g01090, CA03g00650, CA01g12210, CA01g12270, CA00g49440, CA06g27230, CA06g27390, CA06g13810, CA05g01790, CA01g18290, CA01g19040, CA06g00140, CA06g00230, CA04g23520, CA11g04410, CA07g14530, CA08g13580, CA01g23460, CA01g23540, CA01g23740, CA00g64150, CA01g24240, CA00g64510, CA01g25110, CA06g01290, CA01g26620, CA01g26760, CA01g26880, CA01g26920, CA01g27810, CA01g27950, CA00g69790, CA01g28770, CA01g28810, CA01g29110, CA01g29340, CA01g30120, CA00g71780, CA00g72030, CA00g73180, CA00g73700, CA00g73800, CA02g00770, CA02g01140, CA02g01680, CA00g76990, CA00g77010, CA02g01950, CA00g77680, CA02g02760, CA02g03750, CA02g03810, CA02g05150, CA00g80940, CA00g81240, CA00g81300, CA02g06000, CA02g06970, CA02g07780, CA02g08010, CA00g83630, CA00g84450, CA02g10200, CA00g86130, CA00g86140, CA00g86760, CA02g12390, CA00g86780, CA02g13290, CA00g87100, CA02g14040, CA00g88170, CA00g88180, CA04g23260, CA04g23270, CA02g16210, CA02g16950, CA02g17020, CA00g90470, CA00g90590, CA00g91290, CA00g91690, CA02g18090, CA00g91850, CA02g18590, CA02g18610, CA02g19410, CA02g19710, CA02g22050, CA00g96830, CA00g98660, CA02g25960, CA00g99270, CA02g27430, CA02g27620, CA02g27840, CA02g28090, CA02g28740, CA02g30060, CA02g30790, CA02g31270, CA03g00080, CA03g00330, CA03g01250, CA03g01260, CA03g01270, CA03g02680, CA03g04770, CA03g05240, CA03g07060, CA03g07070, CA03g07360, CA03g07490, CA03g07500, CA03g10320, CA03g10890, CA03g12150, CA03g12400, CA03g12890, CA03g13500, CA03g15130, CA03g16070, CA03g18140, CA03g19000, CA03g19290, CA03g20240, CA03g22740, CA03g24500, CA03g24800, CA03g26750, CA03g28990, CA03g29600, CA03g29850, CA03g29860, CA03g32000, CA03g33160, CA03g34070, CA03g34600, CA04g03510, CA04g09090, CA04g10330, CA04g10580, CA04g10590, CA04g11100, CA04g11580, CA04g11930, CA04g11970, CA04g11980, CA04g12570, CA04g14550, CA04g15930, CA04g16650, CA04g19790, CA05g00330, CA05g00490, CA05g00510, CA05g00520, CA05g04590, CA05g05320, CA05g05790, CA05g07660, CA05g08910, CA05g09970, CA05g10150, CA05g14620, CA05g16670, CA05g16680, CA06g04650, CA06g04670, CA06g06560, CA06g10600, CA06g10610, CA06g10620, CA06g11530, CA06g13570, CA06g16120, CA06g16980, CA06g21020, CA06g25240, CA07g01670, CA07g01820, CA07g02310, CA07g02640, CA07g04160, CA07g05770, CA07g06350, CA07g07290, CA07g08490, CA07g09570, CA07g10060, CA07g11280, CA07g19590, CA07g20550, CA07g20910, CA08g06490, CA08g07190, CA08g07430, CA08g08210, CA08g08280, CA08g08780, CA08g08800, CA08g08820, CA08g08860, CA08g10570, CA08g10810, CA08g11100, CA08g11460, CA08g14610, CA09g00250, CA09g00370, CA09g00580, CA09g01950, CA09g03180, CA09g03190, CA09g03240, CA09g04340, CA09g06190, CA09g06770, CA09g06780, CA09g11030, CA09g11260, CA09g12070, CA09g15130, CA09g15140, CA09g15150, CA09g15180
4. a ubiquinone + succinate [in] => a ubiquinol + fumarate [in] (EC 1.3.5.1; location: inner membrane (sensu Gram-negative Bacteria))
   enzyme: succinate:quinone oxidoreductase, encoded by CA06g22560

Genes (603): CA10g02390, CA10g02400, CA10g03610, CA10g04220, CA10g04230, CA10g04240, CA10g05090, CA10g05240, CA10g07360, CA10g07470, CA10g07500, CA10g07520, CA10g07570, CA10g07580, CA10g07590, CA10g07650, CA10g07900, CA10g08090, CA10g08950, CA10g10340, CA10g10350, CA11g01050, CA11g01690, CA11g05590, CA11g07110, CA11g12390, CA11g12400, CA11g19570, CA11g20040, CA11g20050, CA12g00430, CA12g02140, CA12g07190, CA12g08340, CA12g10970, CA12g11640, CA12g12260, CA12g12270, CA12g13250, CA12g14750, CA12g14780, CA12g19610, CA12g22890, CA00g06820, CA02g11520, CA11g16010, CA11g16070, CA03g36970, CA00g25390, CA00g25590, CA00g25600, CA03g24030, CA03g24040, CA00g31360, CA11g08380, CA00g36220, CA00g36230, CA00g36240, CA06g19820, CA06g19830, CA06g23870, CA06g23890, CA11g03090, CA01g05880, CA00g43100, CA02g24450, CA00g43780, CA00g43790, CA00g43800, CA00g45360, CA01g11700, CA01g11710, CA04g14400, CA04g14410, CA04g20870, CA01g15310, CA01g15360, CA01g15370, CA01g15380, CA01g16960, CA01g18110, CA01g18120, CA01g18130, CA01g18930, CA00g57260, CA00g57340, CA00g57350, CA00g57360, CA01g19150, CA00g57380, CA01g19160, CA00g57390, CA01g19180, CA00g57400, CA01g20310, CA01g20570, CA01g20580, CA01g20720, CA01g22810, CA01g22830, CA01g22840, CA01g22850, CA01g22870, CA01g22910, CA08g13540, CA01g23120, CA00g64270, CA01g25870, CA01g25880, CA01g26120, CA01g26130, CA00g67740, CA00g68280, CA00g68290, CA01g28550, CA01g28960, CA01g30700, CA11g16890, CA00g71870, CA00g73310, CA02g01130, CA02g01150, CA11g19500, CA00g77270, CA00g77280, CA00g78490, CA00g78760, CA02g05090, CA02g06160, CA00g81800, CA00g82070, CA00g84590, CA02g09870, CA00g86010, CA02g16300, CA02g16830, CA00g90900, CA00g93060, CA00g94080, CA02g22290, CA02g22870, CA02g26780, CA02g26790, CA02g29210, CA03g06070, CA03g07020, CA03g09940, CA03g09960, CA03g09970, CA03g11340, CA03g11370, CA03g11380, CA03g11430, CA03g13230, CA03g13270, CA03g13330, CA03g15040, CA03g15060, CA03g15100, CA03g18980, CA03g25580, CA04g07440, CA04g07450, CA04g07480, CA04g07520, CA04g07650, CA04g07660, CA04g07670, CA04g08540, CA04g09680, CA04g09780, CA04g11110, CA04g21820, CA05g06700, CA05g08710, CA05g10550, CA05g11100, CA05g13780, CA05g19530, CA06g03960, CA06g03970, CA06g04010, CA06g04020, CA06g04030, CA06g04450, CA06g09160, CA06g10010, CA06g11210, CA06g20410, CA06g21010, CA07g05040, CA07g05470, CA07g06070, CA07g06090, CA07g06150, CA07g07960, CA07g08290, CA07g09320, CA07g09330, CA07g09470, CA07g13190, CA07g13200, CA07g19030, CA07g20180, CA08g03230, CA08g05860, CA08g05870, CA08g06480, CA08g09020, CA08g09030, CA08g09090, CA08g09100, CA08g09130, CA08g09280, CA08g09290, CA08g09360, CA08g09370, CA08g09380, CA08g09390, CA08g09570, CA08g09580, CA08g14630, CA09g00010, CA09g00020, CA09g05850, CA09g05870, CA09g09280, CA09g10050, CA09g13300, CA09g13330, CA09g13340, CA09g13370, CA09g13380, CA09g13390, CA09g13600, CA09g13610, CA10g07550, CA10g13500, CA10g13510, CA10g14220, CA11g11910, CA12g16660, CA06g23930, CA00g43760, CA00g65680, CA02g23200, CA02g23230, CA02g27550, CA02g30590, CA03g09990, CA03g13890, CA05g09300, CA05g10110, CA05g12890, CA05g14550, CA06g05240, CA06g16960, CA07g05390, CA08g09520, CA10g03530, CA10g03560, CA10g05100, CA10g07430, CA10g12620, CA10g14200, CA10g15140, CA10g15320, CA10g19570, CA11g00940, CA11g01190, CA11g01630, CA11g03650, CA11g04160, CA11g05600, CA11g05920, CA11g06510, CA11g06670, CA11g07010, CA11g07100, CA11g07950, CA11g10190, CA11g10250, CA11g12320, CA11g12770, CA11g14870, CA11g19520, CA11g19530, CA11g20220, CA11g20240, CA12g01340, CA12g02020, CA12g02030, CA12g02040, CA12g03330, CA12g03420, CA12g03700, CA12g04930, CA12g05850, CA12g06010, CA12g06590, CA12g06740, CA12g07180, CA12g07320, CA12g07880, CA12g07890, CA12g08800, CA12g10030, CA12g10040, CA12g10050, CA12g14720, CA12g14790, CA12g15360, CA12g17380, CA12g17390, CA12g19050, CA12g19060, CA12g19070, CA12g19280, CA12g19470, CA12g21560, CA12g21990, CA12g22190, CA12g22260, CA00g00400, CA04g16220, CA00g03090, CA01g01360, CA00g07190, CA08g18810, CA06g18890, CA02g11800, CA11g17630, CA11g16090, CA04g17140, CA04g18020, CA12g00680, CA12g00720, CA03g30010, CA03g31040, CA00g27510, CA04g21380, CA00g29770, CA03g23710, CA06g26210, CA00g33090, CA03g23430, CA05g04940, CA10g22070, CA00g36580, CA00g36690, CA00g36710, CA10g21960, CA03g27580, CA03g27940, CA03g27950, CA06g23840, CA06g23920, CA01g04360, CA03g30760, CA01g05430, CA01g05450, CA01g06270, CA00g41330, CA01g06730, CA08g11860, CA01g08000, CA00g42980, CA00g42990, CA00g43120, CA01g09250, CA08g13220, CA08g13230, CA06g17490, CA07g01060, CA01g10980, CA07g01070, CA07g01090, CA03g00650, CA01g12210, CA01g12270, CA00g49440, CA06g27230, CA06g27390, CA06g13810, CA05g01790, CA01g18290, CA01g19040, CA06g00140, CA06g00230, CA04g23520, CA11g04410, CA07g14530, CA08g13580, CA01g23460, CA01g23540, CA01g23740, CA00g64150, CA01g24240, CA00g64510, CA01g25110, CA06g01290, CA01g26620, CA01g26760, CA01g26880, CA01g26920, CA01g27810, CA01g27950, CA00g69790, CA01g28770, CA01g28810, CA01g29110, CA01g29340, CA01g30120, CA00g71780, CA00g72030, CA00g73180, CA00g73700, CA00g73800, CA02g00770, CA02g01140, CA02g01680, CA00g76990, CA00g77010, CA02g01950, CA00g77680, CA02g02760, CA02g03750, CA02g03810, CA02g05150, CA00g80940, CA00g81240, CA00g81300, CA02g06000, CA02g06970, CA02g07780, CA02g08010, CA00g83630, CA00g84450, CA02g10200, CA00g86130, CA00g86140, CA00g86760, CA02g12390, CA00g86780, CA02g13290, CA00g87100, CA02g14040, CA00g88170, CA00g88180, CA04g23260, CA04g23270, CA02g16210, CA02g16950, CA02g17020, CA00g90470, CA00g90590, CA00g91290, CA00g91690, CA02g18090, CA00g91850, CA02g18590, CA02g18610, CA02g19410, CA02g19710, CA02g22050, CA00g96830, CA00g98660, CA02g25960, CA00g99270, CA02g27430, CA02g27620, CA02g27840, CA02g28090, CA02g28740, CA02g30060, CA02g30790, CA02g31270, CA03g00080, CA03g00330, CA03g01250, CA03g01260, CA03g01270, CA03g02680, CA03g04770, CA03g05240, CA03g07060, CA03g07070, CA03g07360, CA03g07490, CA03g07500, CA03g10320, CA03g10890, CA03g12150, CA03g12400, CA03g12890, CA03g13500, CA03g15130, CA03g16070, CA03g18140, CA03g19000, CA03g19290, CA03g20240, CA03g22740, CA03g24500, CA03g24800, CA03g26750, CA03g28990, CA03g29600, CA03g29850, CA03g29860, CA03g32000, CA03g33160, CA03g34070, CA03g34600, CA04g03510, CA04g09090, CA04g10330, CA04g10580, CA04g10590, CA04g11100, CA04g11580, CA04g11930, CA04g11970, CA04g11980, CA04g12570, CA04g14550, CA04g15930, CA04g16650, CA04g19790, CA05g00330, CA05g00490, CA05g00510, CA05g00520, CA05g04590, CA05g05320, CA05g05790, CA05g07660, CA05g08910, CA05g09970, CA05g10150, CA05g14620, CA05g16670, CA05g16680, CA06g04650, CA06g04670, CA06g06560, CA06g10600, CA06g10610, CA06g10620, CA06g11530, CA06g13570, CA06g16120, CA06g16980, CA06g21020, CA06g25240, CA07g01670, CA07g01820, CA07g02310, CA07g02640, CA07g04160, CA07g05770, CA07g06350, CA07g07290, CA07g08490, CA07g09570, CA07g10060, CA07g11280, CA07g19590, CA07g20550, CA07g20910, CA08g06490, CA08g07190, CA08g07430, CA08g08210, CA08g08280, CA08g08780, CA08g08800, CA08g08820, CA08g08860, CA08g10570, CA08g10810, CA08g11100, CA08g11460, CA08g14610, CA09g00250, CA09g00370, CA09g00580, CA09g01950, CA09g03180, CA09g03190, CA09g03240, CA09g04340, CA09g06190, CA09g06770, CA09g06780, CA09g11030, CA09g11260, CA09g12070, CA09g15130, CA09g15140, CA09g15150, CA09g15180, CA06g22560

The pathway described above is: aerobic respiration I (cytochrome c)

Identifier: PWY-3781
Pathway class: Aerobic Respiration; Electron Transfer Chains
Evidence in the reference record: computational

Summary (from the reference record of this pathway):
NADH and FADH2 are formed in the glycolytic and TCA cycles. Each of these energy-rich molecules has a pair of electrons with high transfer potential. The free energy liberated during transfer of those electrons can be used for synthesizing ATP. This electron transfer is performed by a series of four large electron carriers complexes also known as complex I-IV (electron transport chain or respiratory chain), present in the inner mitochondrial membrane. These complexes facilitate the passage of electrons from lower to higher redox potentials. Of those complexes, complex I and II are involved in the oxidation of NADH and FADH2. The flow of electrons resulting from this oxidation causes protons to be pumped from the matrix side to the intermembrane space. This flow generates a proton-motive force composed of a pH gradient and a membrane potential. Those protons flow back into the matrix through various routes. Particularly, protons flow back through the ATP-synthesizing complex embedded in the mitochondrial membrane leading to the synthesis of ATP. Aerobic respiration combines the transport of electrons resulting from the oxidation of NADH and FADH2, paralleled with the creation of a proton gradient and accompanying membrane potential, leading to the synthesis of ATP.
